CDP-diacylglycerol biosynthesis in Mariniradius saccharolyticus AK6

Class: Phospholipid metabolism. Proteins placed by automatic annotation (unreviewed entries).

Sub-pathway: CDP-diacylglycerol from sn-glycerol 3-phosphate
Step 3 of 3: phosphatidate cytidylyltransferase (EC 2.7.7.41). Genes: C943_03186 (M7XJ92)
  a 1,2-diacyl-sn-glycero-3-phosphate + CTP + H(+) = a CDP-1,2-diacyl-sn-glycerol + diphosphate [RHEA:16229]
